A KEGG organism pathway
Organism: Cobetia amphilecti (Prokaryotes > Bacteria > other Gammaproteobacteria > Cobetia)
The steps and any description are KEGG's general ones. This genome's genes are matched to them by orthology.

## Reaction sequence 1 (genes listed for only part of it)
1) L-Glutamate => 4-Aminobutanoate. Reaction R00261. No gene is listed for this step.
2) 4-Aminobutanoate <=> Succinate semialdehyde. 4-Aminobutanoate + 2-Oxoglutarate <=> Succinate semialdehyde + L-Glutamate (R01648, EC 2.6.1.19). Catalysed by 4-aminobutyrate aminotransferase / (S)-3-amino-2-methylpropionate transaminase / 5-aminovalerate transaminase: gabT (LCW13_09395).
3) Succinate semialdehyde => Succinate. Succinate semialdehyde + NAD+ + H2O <=> Succinate + NADH + H+ (R00713, EC 1.2.1.16). Catalysed by succinate-semialdehyde dehydrogenase / glutarate-semialdehyde dehydrogenase: LCW13_04115, LCW13_09390, LCW13_09875. Alternatively: Succinate semialdehyde + NADP+ + H2O <=> Succinate + NADPH + H+ (R00714, EC 1.2.1.16, 1.2.1.79). Catalysed by succinate-semialdehyde dehydrogenase / glutarate-semialdehyde dehydrogenase: LCW13_04115, LCW13_09390, LCW13_09875.

## Reaction sequence 2 (genes listed for only part of it)
1) Acetyl-CoA <=> Acetoacetyl-CoA. 2 Acetyl-CoA <=> CoA + Acetoacetyl-CoA (R00238, EC 2.3.1.9). Catalysed by acetyl-CoA C-acetyltransferase: LCW13_02860, LCW13_00880.
2) Acetoacetyl-CoA + Acetyl-CoA => (S)-3-Hydroxy-3-methylglutaryl-CoA. Reaction R01978. No gene is listed for this step.
3) (S)-3-Hydroxy-3-methylglutaryl-CoA => Acetoacetate + Acetyl-CoA. (S)-3-Hydroxy-3-methylglutaryl-CoA <=> Acetyl-CoA + Acetoacetate (R01360, EC 4.1.3.4). Catalysed by hydroxymethylglutaryl-CoA lyase: LCW13_12590.
4) Acetoacetate <=> (R)-3-Hydroxybutanoate. (R)-3-Hydroxybutanoate + NAD+ <=> Acetoacetate + NADH + H+ (R01361, EC 1.1.1.30). Catalysed by 3-hydroxybutyrate dehydrogenase: LCW13_09825.
5) From the product of step 3: Acetoacetate => Acetone. Reaction R01366. No gene is listed for this step.

## Further reactions
  Acetoacetate <=> Acetoacetyl-CoA. Succinyl-CoA + Acetoacetate <=> Succinate + Acetoacetyl-CoA (R00410, EC 2.8.3.5). Catalysed by 3-oxoacid CoA-transferase subunit A: LCW13_06305; 3-oxoacid CoA-transferase subunit B: LCW13_06300.
  Succinate <=> Fumarate. Quinone + Succinate <=> Hydroquinone + Fumarate (R02164, EC 1.3.5.1). Catalysed by succinate dehydrogenase flavoprotein subunit: sdhA (LCW13_02640); succinate dehydrogenase iron-sulfur subunit: LCW13_02645; succinate dehydrogenase cytochrome b subunit: sdhC (LCW13_02630); succinate dehydrogenase membrane anchor subunit: sdhD (LCW13_02635).
  Pyruvate => (S)-2-Acetolactate. (S)-2-Acetolactate + CO2 <=> 2 Pyruvate (R00226, EC 2.2.1.6). Catalysed by acetolactate synthase I/II/III large subunit: LCW13_09475, LCW13_09550, LCW13_16160; acetolactate synthase I/III small subunit: ilvN (LCW13_16155).
  (R)-Acetoin <=> (R,R)-Butane-2,3-diol. (R,R)-Butane-2,3-diol + NAD+ <=> (R)-Acetoin + NADH + H+ (R02946, EC 1.1.1.4). Catalysed by meso-butanediol dehydrogenase / (S,S)-butanediol dehydrogenase / diacetyl reductase: LCW13_06665.
  Diacetyl => (R)-Acetoin. (R)-Acetoin + NAD+ <=> Diacetyl + NADH + H+ (R02855, EC 1.1.1.303). Catalysed by meso-butanediol dehydrogenase / (S,S)-butanediol dehydrogenase / diacetyl reductase: LCW13_06665.
  Diacetyl => (S)-Acetoin. Diacetyl + NADH + H+ <=> (S)-Acetoin + NAD+ (R09078, EC 1.1.1.304). Catalysed by meso-butanediol dehydrogenase / (S,S)-butanediol dehydrogenase / diacetyl reductase: LCW13_06665.
  (S)-Acetoin <=> (S,S)-Butane-2,3-diol. (S,S)-Butane-2,3-diol + NAD+ <=> (S)-Acetoin + NADH + H+ (R03707, EC 1.1.1.76). Catalysed by meso-butanediol dehydrogenase / (S,S)-butanediol dehydrogenase / diacetyl reductase: LCW13_06665.
  Crotonoyl-CoA => Butanoyl-CoA. Butanoyl-CoA + NAD+ <=> Crotonoyl-CoA + NADH + H+ (R01171, EC 1.3.1.44). Catalysed by enoyl-[acyl-carrier protein] reductase / trans-2-enoyl-CoA reductase (NAD+): LCW13_14330.
  Crotonoyl-CoA <=> (S)-3-Hydroxybutanoyl-CoA. (S)-3-Hydroxybutanoyl-CoA <=> Crotonoyl-CoA + H2O (R03026, EC 4.2.1.17). Catalysed by 3-hydroxyacyl-CoA dehydrogenase / enoyl-CoA hydratase / 3-hydroxybutyryl-CoA epimerase / enoyl-CoA isomerase: fadB (LCW13_03070).
  (S)-3-Hydroxybutanoyl-CoA <=> Acetoacetyl-CoA. (S)-3-Hydroxybutanoyl-CoA + NAD+ <=> Acetoacetyl-CoA + NADH + H+ (R01975, EC 1.1.1.35). Catalysed by 3-hydroxyacyl-CoA dehydrogenase / enoyl-CoA hydratase / 3-hydroxybutyryl-CoA epimerase / enoyl-CoA isomerase: fadB.
  (S)-3-Hydroxybutanoyl-CoA <=> (R)-3-Hydroxybutanoyl-CoA (R03276, EC 5.1.2.3). Catalysed by 3-hydroxyacyl-CoA dehydrogenase / enoyl-CoA hydratase / 3-hydroxybutyryl-CoA epimerase / enoyl-CoA isomerase: fadB.
  (R)-3-Hydroxybutanoyl-CoA <=> Acetoacetyl-CoA. (R)-3-Hydroxybutanoyl-CoA + NADP+ <=> Acetoacetyl-CoA + NADPH + H+ (R01977, EC 1.1.1.36). Catalysed by acetoacetyl-CoA reductase: phbB (LCW13_15990).
  Glutaconyl-1-CoA => Crotonoyl-CoA. Glutaconyl-1-CoA <=> Crotonoyl-CoA + CO2 (R03028, EC 1.3.8.6, 7.2.4.5). Catalysed by carboxybiotin decarboxylase: LCW13_15220.
  Succinyl-CoA <=> Succinate. Succinyl-CoA + Acetate <=> Acetyl-CoA + Succinate (R10343, EC 2.8.3.18). Catalysed by succinyl-CoA:acetate CoA-transferase: LCW13_11595.
  meso-2,3-Butanediol <=> (R)-Acetoin. meso-2,3-Butanediol + NAD+ <=> (R)-Acetoin + NADH + H+ (R10505, EC 1.1.1.-). Catalysed by meso-butanediol dehydrogenase / (S,S)-butanediol dehydrogenase / diacetyl reductase: LCW13_06665.

This pathway is Butanoate metabolism - Cobetia amphilecti.
KEGG pathway camh00650
Class: Metabolism > Carbohydrate metabolism
